Two-component system - Xanthomonas prunicola
KEGG pathway xpr02020
Organism: Xanthomonas prunicola (Prokaryotes > Bacteria > other Gammaproteobacteria > Xanthomonas)
The steps and any description are KEGG's general ones. This genome's genes are matched to them by orthology.
Class: Environmental Information Processing > Signal transduction

Interactions and regulation (reference wiring, genes placed by orthology):
  Key: -> activation, -| inhibition, => induced expression, =| repressed expression, --- binding, -+- dissociation, ..> indirect effect, -/- lost interaction, ... state change.
  Orthophosphate is linked to phoR (relation type not given)
  phoR -> phoB (phosphorylation)
  phoB => MUG10_18065 [ALP]
  Magnesium cation is linked to MUG10_12025 [phoQ] (relation type not given)
  MUG10_12025 [phoQ] -> MUG10_12020 [phoP] (phosphorylation)
  MUG10_12020 [phoP] => MUG10_10440 [phoN]
  Polymyxin B is linked to MUG10_12025 [phoQ] (relation type not given)
  creC -> creB (phosphorylation)
  MUG10_16920 [sdiA] -> MUG10_21200 [uvrY]
  L-Noradrenaline/L-Adrenaline -> MUG10_15275 [qseC]
  MUG10_15275 [qseC] -> MUG10_15270 [qseB] (phosphorylation)
  MUG10_15270 [qseB] => MUG10_22060 [fliC]; MUG10_22295 [fliA]; motA/MUG10_22380 [motA]
  Potassium cation -> MUG10_06220 [kdpD]
  MUG10_06220 [kdpD] -> MUG10_06215 [kdpE] (phosphorylation)
  MUG10_06215 [kdpE] => kdpA; kdpB; kdpC
  MUG10_12175 [desK] -> MUG10_12180 [desR] (phosphorylation)
  MUG10_14365 [tctE] -> MUG10_14360 [tctD] (phosphorylation)
  MUG10_02555 [glnD] -> MUG10_09300 [glnB]/MUG10_12330 [glnB]
  MUG10_09300 [glnB]/MUG10_12330 [glnB] -> MUG10_09290 [glnL]
  MUG10_09290 [glnL] -> ntrC (phosphorylation)
  ntrC => glnA/MUG10_19285 [glnA]/MUG10_19295 [glnA]
  Nitrogen is linked to MUG10_09290 [glnL] (relation type not given)
  the complex of MUG10_15700 [pilR] + rpoN/MUG10_17000 [rpoN] => MUG10_12925 [pilA]/MUG10_15675 [pilA]
  L-Noradrenaline/L-Adrenaline is linked to MUG10_15275 [qseC] (relation type not given)
  the complex of MUG10_16360 [pilJ] + MUG10_16365 [chpA] + MUG10_16355 [pilI] -> pilG; pilH/MUG10_16350 [pilH] (phosphorylation)
  the complex of MUG10_17540 [cheA]/MUG10_22310 [cheA]/MUG10_22410 [cheA] + MUG10_14690 [mcp] group (MUG10_14690 [mcp], MUG10_15760 [mcp], MUG10_16200 [mcp], MUG10_17535 [mcp], MUG10_19455 [mcp], MUG10_20205 [mcp], MUG10_21945 [mcp], MUG10_22420 [mcp], MUG10_22430 [mcp], MUG10_22435 [mcp], MUG10_22445 [mcp], MUG10_22450 [mcp], MUG10_22465 [mcp], MUG10_22470 [mcp], MUG10_22485 [mcp], MUG10_22505 [mcp], MUG10_00250 [mcp], MUG10_00650 [mcp], MUG10_07105 [mcp]) + MUG10_17530 [cheW] group (MUG10_17530 [cheW], MUG10_19460 [cheW], MUG10_22395 [cheW], MUG10_22495 [cheW]) -> cheY/MUG10_22405 [cheY]; MUG10_17515 [cheB]/MUG10_22520 [cheB]/MUG10_03385 [cheB]; MUG10_21995 [cheV] (phosphorylation)
  MUG10_17515 [cheB]/MUG10_22520 [cheB]/MUG10_03385 [cheB] -| MUG10_14690 [mcp] group (demethylation)
  MUG10_17520 [cheR]/MUG10_03380 [cheR] -> MUG10_14690 [mcp] group (methylation)
  MUG10_16365 [chpA] -> MUG10_16370 [chpB] (phosphorylation)
  MUG10_16370 [chpB] -| MUG10_16360 [pilJ] (demethylation)
  MUG10_07070 [algZ] -> MUG10_07065 [algR] (phosphorylation)
  cis-11-Methyl-2-dodecenoic acid/12-Methyltetradecanoic acid is linked to MUG10_22575 [rpfC] (relation type not given)
  MUG10_22575 [rpfC] -> MUG10_22580 [rpfG] (phosphorylation)
  MUG10_22575 [rpfC] -+- MUG10_22570 [rpfF]
  MUG10_22580 [rpfG] ..> rpoN/MUG10_17000 [rpoN]
  MUG10_22955 [regB] -> MUG10_22960 [regA] (phosphorylation)
  MUG10_22960 [regA] => MUG10_00560 [CYC]; petA; MUG10_19410 [CYTB]; MUG10_19415 [CYC1]; MUG10_13260 [cydA]/MUG10_16945 [cydA]/MUG10_19890 [cydA]; cydB; cydX
  flgM -| MUG10_22295 [fliA]

Genes:
  phoR (MUG10_04855): phosphate regulon sensor histidine kinase PhoR [K07636; EC 2.7.13.3]
  phoB (MUG10_04850): phosphate regulon transcriptional regulator PhoB [K07657]
  MUG10_18065: alkaline phosphatase [K01077; EC 3.1.3.1]
  MUG10_11385: alkaline phosphatase D family protein [K01113; EC 3.1.3.1]
  MUG10_11390: alkaline phosphatase D family protein [K01113; EC 3.1.3.1]
  pstS (MUG10_01525): phosphate ABC transporter substrate-binding protein PstS [K02040]
  pstS (MUG10_01530): phosphate ABC transporter substrate-binding protein PstS [K02040]
  MUG10_12025: ATP-binding protein [K07637; EC 2.7.13.3]
  MUG10_12020: response regulator transcription factor [K07660]
  MUG10_10440: phosphatase PAP2 family protein [K09474; EC 3.1.3.2]
  MUG10_03145: DegQ family serine endoprotease [K04771; EC 3.4.21.107]
  creC (MUG10_17575): two-component system sensor histidine kinase CreC [K07641; EC 2.7.13.3]
  creB (MUG10_17565): two-component system response regulator CreB [K07663]
  MUG10_12745: efflux RND transporter periplasmic adaptor subunit [K07799]
  MUG10_12740: efflux RND transporter permease subunit [K07788]
  MUG10_12735: efflux RND transporter permease subunit [K07789]
  MUG10_15275: ATP-binding protein [K07645; EC 2.7.13.3]
  MUG10_15270: response regulator transcription factor [K07666]
  MUG10_22060: flagellin [K02406]
  MUG10_22295: RNA polymerase sigma factor FliA [K02405]
  motA (MUG10_13460): flagellar motor stator protein MotA [K02556]
  MUG10_22380: flagellar motor protein [K02556]
  MUG10_06220: sensor histidine kinase KdpD [K07646; EC 2.7.13.3]
  MUG10_06215: response regulator transcription factor [K07667]
  kdpA (MUG10_06235): potassium-transporting ATPase subunit KdpA [K01546]
  kdpB (MUG10_06230): potassium-transporting ATPase subunit KdpB [K01547; EC 7.2.2.6]
  kdpC (MUG10_06225): potassium-transporting ATPase subunit KdpC [K01548]
  MUG10_14365: sensor histidine kinase N-terminal domain-containing protein [K07649; EC 2.7.13.3]
  MUG10_14360: response regulator transcription factor [K07774]
  MUG10_12570: COX15/CtaA family protein [K02259; EC 1.17.99.9]
  dnaA (MUG10_10410): chromosomal replication initiator protein DnaA [K02313]
  mprF (MUG10_02875): bifunctional lysylphosphatidylglycerol flippase/synthetase MprF [K14205; EC 2.3.2.3]
  MUG10_12680: M15 family metallopeptidase [K08641; EC 3.4.13.22]
  MUG10_03660: D-alanyl-D-alanine carboxypeptidase family protein [K07260; EC 3.4.17.14]
  MUG10_07070: histidine kinase [K08082; EC 2.7.13.3]
  MUG10_07065: LytTR family DNA-binding domain-containing protein [K08083]
  MUG10_11855: ABC transporter permease [K09696]
  MUG10_21200: response regulator [K07689]
  MUG10_16920: LuxR family transcriptional regulator [K07782]
  csrA (MUG10_00265): carbon storage regulator CsrA [K03563]
  MUG10_16570: beta-lactamase family protein [K01467; EC 3.5.2.6]
  MUG10_12175: sensor histidine kinase [K07778; EC 2.7.13.3]
  MUG10_12180: response regulator transcription factor [K07693]
  MUG10_02580: spore coat U domain-containing protein [K27078]
  MUG10_02565: spore coat U domain-containing protein [K27078]
  MUG10_02570: molecular chaperone [K07346]
  MUG10_02590: fimbria/pilus periplasmic chaperone [K07346]
  MUG10_02575: fimbria/pilus outer membrane usher protein [K07347]
  MUG10_02555: [protein-PII] uridylyltransferase [K00990; EC 2.7.7.59]
  MUG10_09300: P-II family nitrogen regulator [K04751]
  MUG10_12330: P-II family nitrogen regulator [K04751]
  MUG10_09290: ATP-binding protein [K07708; EC 2.7.13.3]
  ntrC (MUG10_09285): nitrogen regulation protein NR(I) [K07712]
  glnA (MUG10_09305): type I glutamate--ammonia ligase [K01915; EC 6.3.1.2]
  MUG10_19285: glutamine synthetase family protein [K01915; EC 6.3.1.2]
  MUG10_19295: glutamine synthetase family protein [K01915; EC 6.3.1.2]
  MUG10_09260: acetyl-CoA C-acetyltransferase [K00626; EC 2.3.1.9]
  MUG10_03005: acetyl-CoA C-acyltransferase [K00626; EC 2.3.1.9]
  MUG10_15700: sigma-54 dependent transcriptional regulator [K02667]
  MUG10_17000: RNA polymerase factor sigma-54 [K03092]
  rpoN (MUG10_22095): RNA polymerase factor sigma-54 [K03092]
  MUG10_12925: pilin [K02650]
  MUG10_15675: pilin [K02650]
  MUG10_17520: protein-glutamate O-methyltransferase CheR [K00575; EC 2.1.1.80]
  MUG10_03380: protein-glutamate O-methyltransferase CheR [K00575; EC 2.1.1.80]
  MUG10_14690: methyl-accepting chemotaxis protein [K03406]
  MUG10_15760: methyl-accepting chemotaxis protein [K03406]
  MUG10_16200: methyl-accepting chemotaxis protein [K03406]
  MUG10_17535: methyl-accepting chemotaxis protein [K03406]
  MUG10_19455: CHASE3 domain-containing protein [K03406]
  MUG10_20205: Cache 3/Cache 2 fusion domain-containing protein [K03406]
  MUG10_21945: methyl-accepting chemotaxis protein [K03406]
  MUG10_22420: methyl-accepting chemotaxis protein [K03406]
  MUG10_22430: methyl-accepting chemotaxis protein [K03406]
  MUG10_22435: methyl-accepting chemotaxis protein [K03406]
  MUG10_22445: methyl-accepting chemotaxis protein [K03406]
  MUG10_22450: methyl-accepting chemotaxis protein [K03406]
  MUG10_22465: methyl-accepting chemotaxis protein [K03406]
  MUG10_22470: methyl-accepting chemotaxis protein [K03406]
  MUG10_22485: Cache 3/Cache 2 fusion domain-containing protein [K03406]
  MUG10_22505: methyl-accepting chemotaxis protein [K03406]
  MUG10_00250: PAS domain-containing methyl-accepting chemotaxis protein [K03406]
  MUG10_00650: methyl-accepting chemotaxis protein [K03406]
  MUG10_07105: methyl-accepting chemotaxis protein [K03406]
  MUG10_17530: chemotaxis protein CheW [K03408]
  MUG10_19460: chemotaxis protein CheW [K03408]
  MUG10_22395: chemotaxis protein CheW [K03408]
  MUG10_22495: chemotaxis protein CheW [K03408]
  MUG10_17540: chemotaxis protein CheA [K03407; EC 2.7.13.3]
  MUG10_22310: chemotaxis protein CheA [K03407; EC 2.7.13.3]
  MUG10_22410: chemotaxis protein CheA [K03407; EC 2.7.13.3]
  cheY (MUG10_22300): chemotaxis response regulator CheY [K03413]
  MUG10_22405: response regulator [K03413]
  MUG10_17515: chemotaxis response regulator protein-glutamate methylesterase [K03412; EC 3.1.1.61, 3.5.1.44]
  MUG10_22520: chemotaxis response regulator protein-glutamate methylesterase [K03412; EC 3.1.1.61, 3.5.1.44]
  MUG10_03385: chemotaxis protein CheB [K03412; EC 3.1.1.61, 3.5.1.44]
  MUG10_21995: chemotaxis protein CheV [K03415]
  MUG10_16360: methyl-accepting chemotaxis protein [K02660]
  MUG10_16355: chemotaxis protein CheW [K02659]
  MUG10_16365: Hpt domain-containing protein [K06596]
  pilG (MUG10_16345): twitching motility response regulator PilG [K02657]
  MUG10_16350: response regulator [K02658]
  pilH (MUG10_04100): twitching motility response regulator PilH [K02658]
  MUG10_16370: chemotaxis protein [K06597]
  MUG10_16375: chemotaxis protein CheW [K06598]
  MUG10_00630: response regulator [K13589]
  MUG10_22105: sigma-54 dependent transcriptional regulator [K10941]
  MUG10_22575: ATP-binding protein [K10715; EC 2.7.13.3]
  MUG10_22580: two-component system response regulator [K13815]
  crp (MUG10_07850): cAMP-activated global transcriptional regulator CRP [K10914]
  MUG10_22570: crotonase/enoyl-CoA hydratase family protein [K13816]
  MUG10_22955: ATP-binding protein [K15011; EC 2.7.13.3]
  MUG10_22960: response regulator transcription factor [K15012]
  petA (MUG10_19405): ubiquinol-cytochrome c reductase iron-sulfur subunit [K00411; EC 7.1.1.8]
  MUG10_19410: cytochrome bc complex cytochrome b subunit [K00412]
  MUG10_19415: cytochrome c1 [K00413]
  MUG10_00560: c-type cytochrome [K08738]
  MUG10_13260: cytochrome ubiquinol oxidase subunit I [K00425; EC 7.1.1.7]
  MUG10_16945: cytochrome ubiquinol oxidase subunit I [K00425; EC 7.1.1.7]
  MUG10_19890: cytochrome ubiquinol oxidase subunit I [K00425; EC 7.1.1.7]
  cydB (MUG10_13255): cytochrome d ubiquinol oxidase subunit II [K00426; EC 7.1.1.7]
  cydB (MUG10_16950): cytochrome d ubiquinol oxidase subunit II [K00426; EC 7.1.1.7]
  cydB (MUG10_19885): cytochrome d ubiquinol oxidase subunit II [K00426; EC 7.1.1.7]
  cydX (MUG10_19880): cytochrome bd-I oxidase subunit CydX [K00424; EC 7.1.1.7]
  MUG10_14615: TolC family outer membrane protein [K12340]
  MUG10_18725: polysaccharide export protein [K01991]
  MUG10_20540: low molecular weight phosphotyrosine protein phosphatase [K25307; EC 3.1.3.48]
  wecB (MUG10_10170): UDP-N-acetylglucosamine 2-epimerase (non-hydrolyzing) [K01791; EC 5.1.3.14]
  MUG10_19705: putative acyl-CoA thioester hydrolase [K01051; EC 3.1.1.11]
  MUG10_10260: glycoside hydrolase family 5 protein [K01179; EC 3.2.1.4]
  MUG10_10265: glycoside hydrolase family 5 protein [K01179; EC 3.2.1.4]
  MUG10_10270: glycoside hydrolase family 5 protein [K01179; EC 3.2.1.4]
  MUG10_07100: cellulase family glycosylhydrolase [K01179; EC 3.2.1.4]
  MUG10_07185: glycoside hydrolase family 6 protein [K19668; EC 3.2.1.91]
  MUG10_11540: FecR domain-containing protein [K07165]
  flgM (MUG10_21985): flagellar biosynthesis anti-sigma factor FlgM [K02398]
